Organism: Cohnella lupini. Proteins placed by automatic annotation (unreviewed entries).

Member: dTDP-4-dehydrorhamnose 3,5-epimerase (EC 5.1.3.13). Genes: DFP95_11054 (A0A3D9I7B5), DFP95_11099 (A0A3D9I8Z1)
  dTDP-4-dehydro-6-deoxy-alpha-D-glucose = dTDP-4-dehydro-beta-L-rhamnose [RHEA:16969]
Other members. Genes: DFP95_12913 (A0A3D9HU29), DFP95_11061 (A0A3D9I743), DFP95_11097 (A0A3D9I758)

Pathway: dTDP-L-rhamnose biosynthesis (carbohydrate biosynthesis) in Cohnella lupini.
